Nitrogen metabolism in Azotobacter chroococcum NCIMB 8003
Subsystem of EMBL GEMs Azotobacter chroococcum NCIMB 8003, a genome-scale metabolic model of Azotobacter chroococcum NCIMB 8003. It holds 8 reactions and 8 genes.
The model file names no subsystems; reactions are grouped by the subsystem or pathway that their identifiers have in BiGG, VMH, KEGG or MetaCyc, so a group may be only a fragment of its pathway.

reaction | equation | compartment | EC | gene rule | PMID
Allantoinase | Allantoin + H2O -> Allantoate + H+ | cytosol | 3.5.2.5 | puuE | -
GLYCL 2 | CO2 + 5,10-Methylenetetrahydrofolate + Nicotinamide adenine dinucleotide - reduced + Ammonium -> Glycine + Nicotinamide adenine dinucleotide + 5,6,7,8-Tetrahydrofolate | cytosol | 2.1.2.10 | WP_039804231.1 or WP_039806419.1 | -
Carboxylic acid dissociation | CO2 + H2O <-> Carbonic acid | cytosol | - | ACG10_RS00270 or WP_039800649.1 | -
Nitrate reductase (Menaquinol-8) (periplasm) | Menaquinol 8 [cytosol] + Nitrate [periplasm] -> Menaquinone 8 [cytosol] + H2O [periplasm] + Nitrite [periplasm] | several | 1.7.99.4 | - | -
Nitric oxide dioxygenase | Nicotinamide adenine dinucleotide - reduced + 2 Nitric oxide + 2 O2 -> H+ + Nicotinamide adenine dinucleotide + 2 Nitrate | cytosol | 1.14.12.17 | WP_039806994.1 | -
Ferredoxin-nitrate reductase | 2 H+ + Nitrate + 2 Reduced ferredoxin -> H2O + Nitrite + 2 Oxidized ferredoxin | cytosol | 1.7.7.2 | WP_039804504.1 | -
Nitric oxide dioxygenase | Nicotinamide adenine dinucleotide phosphate - reduced + 2 Nitric oxide + 2 O2 -> H+ + Nicotinamide adenine dinucleotide phosphate + 2 Nitrate | cytosol | 1.14.12.17 | WP_039806994.1 | -
Ureidoglycolate hydrolase | 2 H+ + H2O + (-)-Ureidoglycolate -> CO2 + Glyoxylate + 2 Ammonium | cytosol | 3.5.3.19 | WP_039804702.1 | -

Genes: puuE, WP_039804231.1, WP_039806419.1, ACG10_RS00270, WP_039800649.1, WP_039804504.1, WP_039806994.1, WP_039804702.1